MapMan bin: Amino acid metabolism > aspartate group amino acid biosynthesis > asparagine > asparagine aminotransaminase
Species: Physcomitrium patens
Database: MapMan bin assignment (MapMan store resource 542)
Identifier: 4.2.1.3
Parent bin: Amino acid metabolism > aspartate group amino acid biosynthesis > asparagine

Genes assigned to this bin (4):
pp3c10_5790v3.1, pp3c18_8240v3.1, pp3c1_24350v3.1, pp3c21_12100v3.1
